Organism: Chenopodium quinoa
Source: MapMan bin assignment (PLAZA 5.0)

Genes assigned to this bin (8):
- LOC110711421 (L-gulonolactone oxidase 3-like)
- AUR62004553
- AUR62030037
- LOC110718066 (L-gulonolactone oxidase 5-like)
- AUR62009308
- AUR62030038
- LOC110731774 (L-gulonolactone oxidase 3-like)
- AUR62022667

MapMan bin: Redox homeostasis > ascorbate-based redox regulation > ascorbate metabolism > L-gulose and D-gluconorate biosynthesis pathways > L-gulono-1,4-lactone oxidase (GULLO)
Identifier: 10.5.6.2.1
Parent bin: Redox homeostasis > ascorbate-based redox regulation > ascorbate metabolism > L-gulose and D-gluconorate biosynthesis pathways
